MapMan bin: Cell wall organisation > hemicellulose > xyloglucan > biosynthesis
Species: Pisum sativum
Database: MapMan bin assignment (PLAZA 5.0)
Identifier: 21.2.1.1
Parent bin: Cell wall organisation > hemicellulose > xyloglucan
Child terms with annotated genes: Cell wall organisation > hemicellulose > xyloglucan > biosynthesis > 1,4-beta-glucan synthase (CSLC) (5); Cell wall organisation > hemicellulose > xyloglucan > biosynthesis > 1,6-alpha-xylosyltransferase (XXT) (4); Cell wall organisation > hemicellulose > xyloglucan > biosynthesis > 1,2-beta-galactosyltransferase (MUR3) (2); Cell wall organisation > hemicellulose > xyloglucan > biosynthesis > 1,2-alpha-fucosyltransferase (FUT) (6); Cell wall organisation > hemicellulose > xyloglucan > biosynthesis > galacturonosyltransferase (XUT1) (1); Cell wall organisation > hemicellulose > xyloglucan > biosynthesis > galactosyltransferase (XLT2) (1)

Cell wall organisation > hemicellulose > xyloglucan > biosynthesis > 1,4-beta-glucan synthase (CSLC) (5):
Psat4g205000, Psat1g060240, Psat6g016760, Psat5g025120, Psat7g263600

Cell wall organisation > hemicellulose > xyloglucan > biosynthesis > 1,6-alpha-xylosyltransferase (XXT) (4):
- Psat5g199440
- Psat0s3456g0040
- Psat4g049520
- Psat3g022960

Cell wall organisation > hemicellulose > xyloglucan > biosynthesis > 1,2-beta-galactosyltransferase (MUR3) (2):
- Psat3g051600
- Psat6g062560

Cell wall organisation > hemicellulose > xyloglucan > biosynthesis > 1,2-alpha-fucosyltransferase (FUT) (6):
- Psat4g050000
- Psat5g098240
- Psat5g200880
- Psat7g133080
- Psat7g262960
- Psat7g263000

Cell wall organisation > hemicellulose > xyloglucan > biosynthesis > galacturonosyltransferase (XUT1) (1):
Psat2g182080

Cell wall organisation > hemicellulose > xyloglucan > biosynthesis > galactosyltransferase (XLT2) (1):
- Psat0s893g0040
